Pyrimidine degradation in Acidithiobacillus ferrooxidans ATCC 23270

Genome GCF_000021485.1 (Other_Proteobacteria); 5 of 7 orthologous groups present.

- SsuD, Pyrimidine monooxygenase RutA (COG2141; EC 1.14.99.46): AFE_RS10670 (WP_012537120.1, 362 aa)
  (1) uracil + FMNH2 + NADH + O2 = (Z)-3-ureidoacrylate + FMN + NAD(+) + H2O + H(+). (2) thymine + FMNH2 + NADH + O2 = (Z)-2-methylureidoacrylate + FMN + NAD(+) + H2O + H(+)
- PncA, Ureidoacrylate amidohydrolase (COG1335; EC 3.5.1.110): AFE_RS00485 (WP_009562765.1, 148 aa), AFE_RS09855 (WP_012537000.1, 181 aa), AFE_RS15560 (WP_012606841.1, 159 aa)
  (1) (Z)-3-ureidoacrylate + H2O + H(+) = (Z)-3-aminoacrylate + NH4(+) + CO2. (2) (Z)-2-methylureidoacrylate + H2O + H(+) = (Z)-2-methylaminoacrylate + NH4(+) + CO2
- RidA, Enamine deaminase RidA (COG0251; EC 3.5.99.10): AFE_RS02660 (WP_009562648.1, 129 aa), AFE_RS03725 (WP_225487419.1, 350 aa)
  (1) 2-iminobutanoate + H2O = 2-oxobutanoate + NH4(+). (2) 2-iminopropanoate + H2O = pyruvate + NH4(+)
- NfnB, Malonic semialdehyde reductase (COG0778; EC 1.1.1.298): AFE_RS14120 (WP_009567865.1, 199 aa)
  3-hydroxypropanoate + NADP(+) = 3-oxopropanoate + NADPH + H(+)
- YdfG, 3-hydroxy acid dehydrogenase (COG4221; 1.1.1.298;EC 1.1.1.381): AFE_RS04150 (WP_009564254.1, 39 aa)
  3-hydroxypropanoate + NADP(+) = 3-oxopropanoate + NADPH + H(+); L-allo-threonine + NADP(+) = aminoacetone + CO2 + NADPH
Not found in this genome: RutF (COG1853), UraA (COG2233)
